Folate biosynthesis in Salaquimonas pukyongi RR3-28

Genome GCF_001953055.1 (Alphaproteobacteria); 6 of 9 orthologous groups present.

- FolE, GTP cyclohydrolase I (COG0302; EC 3.5.4.16): BVL55_RS07940 (WP_075996434.1, 211 aa)
  GTP + H2O = 7,8-dihydroneopterin 3'-triphosphate + formate + H(+)
- FolB, Dihydroneopterin aldolase (COG1539; EC 4.1.2.25): BVL55_RS07030 (WP_075996295.1, 121 aa)
  7,8-dihydroneopterin = 6-hydroxymethyl-7,8-dihydropterin + glycolaldehyde
- FolK, 7,8-dihydro-6-hydroxymethylpterin-pyrophosphokinase (COG0801; EC 2.7.6.3): BVL55_RS07035 (WP_156892459.1, 187 aa)
  6-hydroxymethyl-7,8-dihydropterin + ATP = (7,8-dihydropterin-6-yl)methyl diphosphate + AMP + H(+)
- FolP, Dihydropteroate synthase (COG0294; EC 2.5.1.15): BVL55_RS07025 (WP_075997986.1, 289 aa)
  (7,8-dihydropterin-6-yl)methyl diphosphate + 4-aminobenzoate = 7,8-dihydropteroate + diphosphate
- FolC, Folylpolyglutamate synthase/Dihydrofolate synthase (COG0285; EC 6.3.2.12;EC 6.3.2.17): BVL55_RS15865 (WP_075997710.1, 443 aa)
  7,8-dihydropteroate + L-glutamate + ATP = 7,8-dihydrofolate + ADP + phosphate + H(+); (6S)-5,6,7,8-tetrahydrofolyl-(gamma-L-Glu)(n) + L-glutamate + ATP = (6S)-5,6,7,8-tetrahydrofolyl-(gamma-L-Glu)(n+1) + ADP + phosphate + H(+)
- FolA, Dihydrofolate reductase (COG0262; EC 1.5.1.3): BVL55_RS10255 (WP_075996816.1, 179 aa), BVL55_RS13245 (WP_075997299.1, 191 aa)
  (6S)-5,6,7,8-tetrahydrofolate + NADP(+) = 7,8-dihydrofolate + NADPH + H(+)
Not found in this genome: FolE2 (COG1469), NIF3 (COG0327), PhoA (COG1785)
